Pathway: Nucleotide excision repair - Borrelia turcica
KEGG pathway btur03420
Organism: Borrelia turcica (Prokaryotes > Bacteria > Spirochaetota > Borrelia)
Projected from a reference pathway through KEGG orthologs, so not all of it need apply to this organism.
Class: Genetic Information Processing > Replication and repair

[Genes]
* mfd (DB313_03265): transcription-repair coupling factor [K03723; EC 5.6.2.4]
* DB313_04400: excinuclease ABC subunit UvrA [K03701]
* DB313_04395: excinuclease ABC subunit
* uvrC (DB313_02380): excinuclease ABC subunit [K03703]
